# Naphthalene degradation - Hymenobacter swuensis
KEGG pathway hsw00626
Organism: Hymenobacter swuensis (Prokaryotes > Bacteria > Bacteroidota > Hymenobacter)
Derived from the reference map by orthology, which does not show that the pathway is active here.
Class: Metabolism > Xenobiotics biodegradation and metabolism

[Reactions]
- 1-Hydroxymethylnaphthalene => 1-Naphthaldehyde. 1-Hydroxymethylnaphthalene + NAD+ <=> 1-Naphthaldehyde + NADH + H+ (R06917, EC 1.1.1.1). Catalysed by alcohol dehydrogenase, propanol-preferring: Hsw_PA0023.
- (2-Naphthyl)methanol => 2-Naphthaldehyde. (2-Naphthyl)methanol + NAD+ <=> 2-Naphthaldehyde + NADH + H+ (R06927, EC 1.1.1.1). Catalysed by alcohol dehydrogenase, propanol-preferring: Hsw_PA0023.
